# Diterpenoid biosynthesis - Panicum hallii (Hall's panicgrass)
KEGG pathway phai00904
Organism: Panicum hallii (Hall's panicgrass) (Eukaryotes > Plants > Monocots > Grass family)
Projected from a reference pathway through KEGG orthologs, so not all of it need apply to this organism.
Class: Metabolism > Metabolism of terpenoids and polyketides

Gibberellin A12 biosynthesis, plants, GAPP => GA12 (module M00927, complete in this genome):
Step 1: Geranylgeranyl diphosphate <=> ent-Copalyl diphosphate (R02068, EC 5.5.1.13). Catalysed by ent-copalyl diphosphate synthase: 112877796.
Step 2: ent-Copalyl diphosphate => ent-Kaurene. ent-Copalyl diphosphate <=> ent-Kaurene + Diphosphate (R05092, EC 4.2.3.19). Catalysed by ent-kaurene synthase: 112886849, 112887158, 112899736.
Step 3: ent-Kaurene => Kaur-16-en-18-ol. ent-Kaurene + [Reduced NADPH---hemoprotein reductase] + Oxygen <=> Kaur-16-en-18-ol + [Oxidized NADPH---hemoprotein reductase] + H2O (R06291, EC 1.14.14.86). Catalysed by ent-kaurene oxidase: 112889472, 112889821.
Step 4: Kaur-16-en-18-ol => Kaur-16-en-18-al. Kaur-16-en-18-ol + [Reduced NADPH---hemoprotein reductase] + Oxygen <=> Kaur-16-en-18-al + [Oxidized NADPH---hemoprotein reductase] + 2 H2O (R06292, EC 1.14.14.86). Catalysed by ent-kaurene oxidase: 112889472, 112889821.
Step 5: Kaur-16-en-18-al => Kaur-16-en-18-oic acid. Kaur-16-en-18-al + [Reduced NADPH---hemoprotein reductase] + Oxygen <=> Kaur-16-en-18-oic acid + [Oxidized NADPH---hemoprotein reductase] + H2O (R06293, EC 1.14.14.86). Catalysed by ent-kaurene oxidase: 112889472, 112889821.
Step 6: Kaur-16-en-18-oic acid => ent-7alpha-Hydroxykaur-16-en-19-oic acid. Kaur-16-en-18-oic acid + [Reduced NADPH---hemoprotein reductase] + Oxygen <=> ent-7alpha-Hydroxykaur-16-en-19-oic acid + [Oxidized NADPH---hemoprotein reductase] + H2O (R06294, EC 1.14.14.107). Catalysed by ent-kaurenoic acid monooxygenase: 112876728, 112896230.
Step 7: ent-7alpha-Hydroxykaur-16-en-19-oic acid => Gibberellin A12 aldehyde. ent-7alpha-Hydroxykaur-16-en-19-oic acid + [Reduced NADPH---hemoprotein reductase] + Oxygen <=> Gibberellin A12 aldehyde + [Oxidized NADPH---hemoprotein reductase] + 2 H2O (R06295, EC 1.14.14.107). Catalysed by ent-kaurenoic acid monooxygenase: 112876728, 112896230.
Step 8: Gibberellin A12 aldehyde => Gibberellin A12. Gibberellin A12 aldehyde + [Reduced NADPH---hemoprotein reductase] + Oxygen <=> Gibberellin A12 + [Oxidized NADPH---hemoprotein reductase] + H2O (R06297, EC 1.14.14.107). Catalysed by ent-kaurenoic acid monooxygenase: 112876728, 112896230.

Gibberellin A4/A1 biosynthesis, plants, GA12/GA53 => GA4/GA1 (module M00928, complete in this genome):
Step 1: Gibberellin A12 => Gibberellin A15 open lactone. Gibberellin A12 + 2-Oxoglutarate + Oxygen <=> Gibberellin A15 open lactone + Succinate + CO2 (R06322, EC 1.14.11.12). Catalysed by gibberellin-44 dioxygenase: 112875566, 112885306, 112893005.
Step 2: Gibberellin A15 open lactone => Gibberellin A24. Gibberellin A15 open lactone + 2-Oxoglutarate + Oxygen <=> Gibberellin A24 + Succinate + CO2 + H2O (R06323, EC 1.14.11.12). Catalysed by gibberellin-44 dioxygenase: 112875566, 112885306, 112893005.
Step 3: Gibberellin A24 => Gibberellin A9. Gibberellin A24 <=> Gibberellin A9 + CO2 (R06326, EC 1.14.11.12). Catalysed by gibberellin-44 dioxygenase: 112875566, 112885306, 112893005.
Step 4: Gibberellin A9 => Gibberellin A4. Gibberellin A9 + 2-Oxoglutarate + Oxygen <=> Gibberellin A4 + Succinate + CO2 (R06336, EC 1.14.11.15). Catalysed by gibberellin 3beta-dioxygenase: 112885136, 112894234.
Step 5: New starting compound: Gibberellin A53 => Gibberellin A44 diacid. Gibberellin A53 + 2-Oxoglutarate + Oxygen <=> Gibberellin A44 diacid + Succinate + CO2 (R05097, EC 1.14.11.12). Catalysed by gibberellin-44 dioxygenase: 112875566, 112885306, 112893005.
Step 6: Gibberellin A44 diacid => Gibberellin A19. Gibberellin A44 diacid + 2-Oxoglutarate + Oxygen <=> Gibberellin A19 + Succinate + CO2 + H2O (R03806, EC 1.14.11.12). Catalysed by gibberellin-44 dioxygenase: 112875566, 112885306, 112893005.
Step 7: Gibberellin A19 => Gibberellin A20. Gibberellin A19 + 2 2-Oxoglutarate + 2 Oxygen <=> Gibberellin A20 + 3 CO2 + 2 Succinate + H2O (R03807, EC 1.14.11.12). Catalysed by gibberellin-44 dioxygenase: 112875566, 112885306, 112893005.
Step 8: Gibberellin A20 => Gibberellin A1. Gibberellin A20 + 2-Oxoglutarate + Oxygen <=> Gibberellin A1 + Succinate + CO2 (R03009, EC 1.14.11.15). Catalysed by gibberellin 3beta-dioxygenase: 112885136, 112894234.

Further reactions:
- Geranylgeranyl diphosphate <=> 9alpha-Copalyl diphosphate (R06312, EC 5.5.1.14). Catalysed by syn-copalyl-diphosphate synthase: 112873386, 112881820.
- Stemod-13(17)-ene => syn-Stemoden-19-oate. Stemod-13(17)-ene + 3 Oxygen + 3 [Reduced NADPH---hemoprotein reductase] <=> syn-Stemoden-19-oate + 3 [Oxidized NADPH---hemoprotein reductase] + 4 H2O (R09921, EC 1.14.14.111). Catalysed by 9beta-pimara-7,15-diene oxidase: 112879668, 112896256.
- 9beta-Pimara-7,15-diene => 9beta-Pimara-7,15-dien-19-oate. 9beta-Pimara-7,15-diene + 3 Oxygen + 3 [Reduced NADPH---hemoprotein reductase] <=> 9beta-Pimara-7,15-dien-19-oate + 3 [Oxidized NADPH---hemoprotein reductase] + 4 H2O (R09865, EC 1.14.14.111). Catalysed by 9beta-pimara-7,15-diene oxidase: 112879668, 112896256.
- (E,E)-Geranyllinalool <=> (E,E)-4,8,12-Trimethyltrideca-1,3,7,11-tetraene. (E,E)-Geranyllinalool + [Reduced NADPH---hemoprotein reductase] + Oxygen <=> (E,E)-4,8,12-Trimethyltrideca-1,3,7,11-tetraene + But-3-en-2-one + [Oxidized NADPH---hemoprotein reductase] + 2 H2O (R10562, EC 1.14.14.58). Catalysed by trimethyltridecatetraene/dimethylnonatriene synthase: 112879393; trimethyltridecatetraene synthase: 112882320, 112886314, 112886436.
- ent-7alpha-Hydroxykaur-16-en-19-oic acid => 6beta,7beta-Dihydroxykaurenoic acid. ent-7alpha-Hydroxykaur-16-en-19-oic acid + [Reduced NADPH---hemoprotein reductase] + Oxygen <=> 6beta,7beta-Dihydroxykaurenoic acid + [Oxidized NADPH---hemoprotein reductase] + H2O (R06296, EC 1.14.14.107). Catalysed by ent-kaurenoic acid monooxygenase: 112876728, 112896230.
- Gibberellin A4 => Gibberellin A34. Gibberellin A4 + 2-Oxoglutarate + Oxygen <=> Gibberellin A34 + Succinate + CO2 (R06338, EC 1.14.11.13). Catalysed by gibberellin 2beta-dioxygenase: 112883053, 112886538, 112887130, 112888045, 112888050, 112889749, 112891856, 112892673, 112893860, 112899002, 112901074.
- Gibberellin A34 <=> Gibberellin A34-catabolite (R06342, EC 1.14.11.13). Catalysed by gibberellin 2beta-dioxygenase: 112883053, 112886538, 112887130, 112888045, 112888050, 112889749, 112891856, 112892673, 112893860, 112899002, 112901074.
- Gibberellin A1 => Gibberellin A8. Gibberellin A1 + 2-Oxoglutarate + Oxygen <=> Gibberellin A8 + Succinate + CO2 (R03008, EC 1.14.11.13). Catalysed by gibberellin 2beta-dioxygenase: 112883053, 112886538, 112887130, 112888045, 112888050, 112889749, 112891856, 112892673, 112893860, 112899002, 112901074.
- Gibberellin A8 <=> Gibberellin A8-catabolite (R06345, EC 1.14.11.13). Catalysed by gibberellin 2beta-dioxygenase: 112883053, 112886538, 112887130, 112888045, 112888050, 112889749, 112891856, 112892673, 112893860, 112899002, 112901074.
- Gibberellin A12 <=> Gibberellin A53 (R06329). Catalysed by gibberellin 13-oxidase: 112876472, 112881945.
- Gibberellin A20 => Gibberellin A29. Gibberellin A20 + 2-Oxoglutarate + Oxygen <=> Gibberellin A29 + Succinate + CO2 (R03809, EC 1.14.11.13). Catalysed by gibberellin 2beta-dioxygenase: 112883053, 112886538, 112887130, 112888045, 112888050, 112889749, 112891856, 112892673, 112893860, 112899002, 112901074.
- Gibberellin A29 <=> Gibberellin A29-catabolite (R06344, EC 1.14.11.13). Catalysed by gibberellin 2beta-dioxygenase: 112883053, 112886538, 112887130, 112888045, 112888050, 112889749, 112891856, 112892673, 112893860, 112899002, 112901074.
- Gibberellin A9 => Gibberellin A51. Gibberellin A9 + 2-Oxoglutarate + Oxygen <=> Gibberellin A51 + Succinate + CO2 (R06337, EC 1.14.11.13). Catalysed by gibberellin 2beta-dioxygenase: 112883053, 112886538, 112887130, 112888045, 112888050, 112889749, 112891856, 112892673, 112893860, 112899002, 112901074.
- Gibberellin A51 <=> Gibberellin A51-catabolite (R06343, EC 1.14.11.13). Catalysed by gibberellin 2beta-dioxygenase: 112883053, 112886538, 112887130, 112888045, 112888050, 112889749, 112891856, 112892673, 112893860, 112899002, 112901074.

Modules complete in this genome:
- Gibberellin A12 biosynthesis, plants, GAPP => GA12 (M00927)
- Gibberellin A4/A1 biosynthesis, plants, GA12/GA53 => GA4/GA1 (M00928)
